Purine nucleoside salvage in Paenibacillus selenitireducens

Class: Purine metabolism. Proteins placed by automatic annotation (unreviewed entries).

Member: purine-nucleoside phosphorylase (EC 2.4.2.1). Genes: BVG16_03435 (A0A1T2XNL1)
  a purine 2'-deoxy-D-ribonucleoside + phosphate = a purine nucleobase + 2-deoxy-alpha-D-ribose 1-phosphate [RHEA:36431]
